RNA processing > RNA surveillance > mRNA deadenylation-dependent decay
Setaria italica, MapMan bin assignment (PLAZA 5.0)

Identifier: 16.4.2
Parent bin: RNA processing > RNA surveillance
Child terms with annotated genes: RNA processing > RNA surveillance > mRNA deadenylation-dependent decay > mRNA deadenylation (11); RNA processing > RNA surveillance > mRNA deadenylation-dependent decay > mRNA decapping complex (7); RNA processing > RNA surveillance > mRNA deadenylation-dependent decay > exoribonuclease (XRN4) (1); RNA processing > RNA surveillance > mRNA deadenylation-dependent decay > XRN4-exoribonuclease cofactor (LARP1) (1); RNA processing > RNA surveillance > mRNA deadenylation-dependent decay > mRNA decay factor (PAT1) (4); RNA processing > RNA surveillance > mRNA deadenylation-dependent decay > mRNA helicase (DHH1/DDX6) (3); RNA processing > RNA surveillance > mRNA deadenylation-dependent decay > exoribonuclease (SOV) (1)

RNA processing > RNA surveillance > mRNA deadenylation-dependent decay > mRNA deadenylation (11):
- Seita.3G200000
- Seita.7G129800
- Seita.9G152800
- Seita.9G260900
- Seita.9G577600
- Seita.9G527700
- Seita.6G218200
- Seita.6G218300
- Seita.5G147300
- Seita.1G342100
- Seita.9G325500

RNA processing > RNA surveillance > mRNA deadenylation-dependent decay > mRNA decapping complex (7):
Seita.7G298500, Seita.2G099100, Seita.4G131500, Seita.1G300800, Seita.5G074800, Seita.9G020700, Seita.1G358200

RNA processing > RNA surveillance > mRNA deadenylation-dependent decay > exoribonuclease (XRN4) (1):
Seita.9G057500

RNA processing > RNA surveillance > mRNA deadenylation-dependent decay > XRN4-exoribonuclease cofactor (LARP1) (1):
- Seita.5G051400

RNA processing > RNA surveillance > mRNA deadenylation-dependent decay > mRNA decay factor (PAT1) (4):
Seita.1G132900, Seita.5G332100, Seita.3G183300, Seita.5G014000

RNA processing > RNA surveillance > mRNA deadenylation-dependent decay > mRNA helicase (DHH1/DDX6) (3):
- Seita.9G200400
- Seita.1G250700
- Seita.7G179700

RNA processing > RNA surveillance > mRNA deadenylation-dependent decay > exoribonuclease (SOV) (1):
Seita.1G324600
